A KEGG organism pathway
Organism: Pollutimonas sp. M17 (Prokaryotes > Bacteria > Betaproteobacteria > Pollutimonas)
The steps and any description are KEGG's general ones. This genome's genes are matched to them by orthology.

Reaction sequence 1:
1. beta-D-Glucose 6-phosphate => D-Glucono-1,5-lactone 6-phosphate. beta-D-Glucose 6-phosphate + NADP+ <=> D-Glucono-1,5-lactone 6-phosphate + NADPH + H+ (R02736, EC 1.1.1.363, 1.1.1.49). Catalysed by glucose-6-phosphate 1-dehydrogenase: zwf (OEG81_05245), zwf (OEG81_09210). Alternatively: beta-D-Glucose 6-phosphate + NAD+ <=> D-Glucono-1,5-lactone 6-phosphate + NADH + H+ (R10907, EC 1.1.1.363). Catalysed by glucose-6-phosphate 1-dehydrogenase: zwf.
2. D-Glucono-1,5-lactone 6-phosphate => 6-Phospho-D-gluconate. D-Glucono-1,5-lactone 6-phosphate + H2O <=> 6-Phospho-D-gluconate (R02035, EC 3.1.1.31). Catalysed by 6-phosphogluconolactonase: pgl (OEG81_05240); 6-phosphogluconolactonase: OEG81_14810, OEG81_17060.
3. 6-Phospho-D-gluconate => D-Ribulose 5-phosphate. 6-Phospho-D-gluconate + NADP+ <=> D-Ribulose 5-phosphate + CO2 + NADPH + H+ (R01528, EC 1.1.1.44). Catalysed by 6-phosphogluconate dehydrogenase: gnd (OEG81_09215). Alternatively: 6-Phospho-D-gluconate + NAD+ <=> D-Ribulose 5-phosphate + CO2 + NADH + H+ (R10221, EC 1.1.1.343). Catalysed by 6-phosphogluconate dehydrogenase: gnd.
4. D-Ribulose 5-phosphate <=> D-Xylulose 5-phosphate (R01529, EC 5.1.3.1). Catalysed by ribulose-phosphate 3-epimerase: rpe (OEG81_01885).
5. From the product of step 3: D-Ribulose 5-phosphate <=> D-Ribose 5-phosphate. D-Ribose 5-phosphate <=> D-Ribulose 5-phosphate (R01056, EC 5.3.1.6). Catalysed by ribose 5-phosphate isomerase A: rpiA (OEG81_11790).
6. D-Ribose 5-phosphate + D-Xylulose 5-phosphate <=> Sedoheptulose 7-phosphate + D-Glyceraldehyde 3-phosphate. Sedoheptulose 7-phosphate + D-Glyceraldehyde 3-phosphate <=> D-Ribose 5-phosphate + D-Xylulose 5-phosphate (R01641, EC 2.2.1.1). Catalysed by transketolase: tkt (OEG81_13730).
7. Sedoheptulose 7-phosphate + D-Glyceraldehyde 3-phosphate <=> D-Erythrose 4-phosphate + D-Fructose 6-phosphate (R08575, EC 2.2.1.2). Catalysed by transaldolase: tal (OEG81_04390).
8. D-Erythrose 4-phosphate + D-Xylulose 5-phosphate <=> D-Fructose 6-phosphate + D-Glyceraldehyde 3-phosphate. D-Fructose 6-phosphate + D-Glyceraldehyde 3-phosphate <=> D-Erythrose 4-phosphate + D-Xylulose 5-phosphate (R01067, EC 2.2.1.1). Catalysed by transketolase: tkt.
9. D-Fructose 6-phosphate <=> alpha-D-Glucose 6-phosphate. alpha-D-Glucose 6-phosphate <=> D-Fructose 6-phosphate (R13199, EC 5.3.1.9). Catalysed by glucose-6-phosphate isomerase: pgi (OEG81_00875).
10. alpha-D-Glucose 6-phosphate <=> beta-D-Glucose 6-phosphate (R02739, EC 5.3.1.9). Catalysed by glucose-6-phosphate isomerase: pgi.

Reaction sequence 2:
1. beta-D-Glucose 6-phosphate => D-Glucono-1,5-lactone 6-phosphate. Reaction R02736 (zwf), as in step 1 of reaction sequence 1.
2. D-Glucono-1,5-lactone 6-phosphate => 6-Phospho-D-gluconate. Reaction R02035 (pgl, OEG81_14810, OEG81_17060), as in step 2 of reaction sequence 1.
3. 6-Phospho-D-gluconate => 2-Dehydro-3-deoxy-6-phospho-D-gluconate. 6-Phospho-D-gluconate <=> 2-Dehydro-3-deoxy-6-phospho-D-gluconate + H2O (R02036, EC 4.2.1.12). Catalysed by phosphogluconate dehydratase: edd (OEG81_05325).
4. 2-Dehydro-3-deoxy-6-phospho-D-gluconate <=> D-Glyceraldehyde 3-phosphate + Pyruvate (R05605, EC 4.1.2.14). Catalysed by 2-dehydro-3-deoxyphosphogluconate aldolase / (4S)-4-hydroxy-2-oxoglutarate aldolase: eda (OEG81_05320).

Further reactions:
- D-Fructose 1,6-bisphosphate <=> D-Glyceraldehyde 3-phosphate. D-Fructose 1,6-bisphosphate <=> Glycerone phosphate + D-Glyceraldehyde 3-phosphate (R01068, EC 4.1.2.13). Catalysed by fructose-bisphosphate aldolase, class II: fba (OEG81_13700).
- D-Ribose 5-phosphate <=> 5-Phospho-alpha-D-ribose 1-diphosphate. ATP + D-Ribose 5-phosphate <=> AMP + 5-Phospho-alpha-D-ribose 1-diphosphate (R01049, EC 2.7.6.1). Catalysed by ribose-phosphate pyrophosphokinase: OEG81_14295.
- 2-Dehydro-3-deoxy-D-gluconate => 2-Dehydro-3-deoxy-6-phospho-D-gluconate. ATP + 2-Dehydro-3-deoxy-D-gluconate <=> ADP + 2-Dehydro-3-deoxy-6-phospho-D-gluconate (R01541, EC 2.7.1.45). Catalysed by 2-dehydro-3-deoxygluconokinase: OEG81_05310.
- 6-Phospho-D-gluconate => 6-Phospho-2-dehydro-D-gluconate. 6-Phospho-D-gluconate + NAD+ <=> 6-Phospho-2-dehydro-D-gluconate + NADH + H+ (R02032, EC 1.1.1.43). Catalysed by phosphogluconate 2-dehydrogenase: OEG81_05315.
- 6-Phospho-D-gluconate => 6-Phospho-2-dehydro-D-gluconate. 6-Phospho-D-gluconate + NADP+ <=> 6-Phospho-2-dehydro-D-gluconate + NADPH + H+ (R02034, EC 1.1.1.43). Catalysed by phosphogluconate 2-dehydrogenase: OEG81_05315.
- D-Fructose 1,6-bisphosphate => D-Fructose 6-phosphate. D-Fructose 1,6-bisphosphate + H2O <=> D-Fructose 6-phosphate + Orthophosphate (R00762, EC 3.1.3.11). Catalysed by fructose-1,6-bisphosphatase I: OEG81_11485.
- alpha-D-Glucose 6-phosphate <=> beta-D-Fructose 6-phosphate (R02740, EC 5.3.1.9). Catalysed by glucose-6-phosphate isomerase: pgi.
- D-Gluconic acid => 6-Phospho-D-gluconate. ATP + D-Gluconic acid <=> ADP + 6-Phospho-D-gluconate (R01737, EC 2.7.1.12). Catalysed by gluconokinase: OEG81_00300.
- D-Gluconic acid => 2-Keto-D-gluconic acid. D-Gluconic acid + FAD <=> 2-Keto-D-gluconic acid + FADH2 (R01741, EC 1.1.99.3). Catalysed by gluconate 2-dehydrogenase alpha chain: OEG81_09040; gluconate 2-dehydrogenase gamma chain: OEG81_09035.
- D-Glucono-1,5-lactone => D-Gluconic acid. D-Glucono-1,5-lactone + H2O <=> D-Gluconic acid (R01519, EC 3.1.1.17). Catalysed by gluconolactonase: OEG81_01990, OEG81_06055, OEG81_14925.
- alpha-D-Ribose 1-phosphate <=> D-Ribose 5-phosphate (R01057, EC 5.4.2.2). Catalysed by phosphomannomutase / phosphoglucomutase: OEG81_14370.
- D-Glucose => D-Glucono-1,5-lactone. D-Glucose + Ubiquinone <=> D-Glucono-1,5-lactone + Ubiquinol (R06620, EC 1.1.5.2). Catalysed by quinoprotein glucose dehydrogenase: OEG81_10430.
- D-Ribose 1,5-bisphosphate => 5-Phospho-alpha-D-ribose 1-diphosphate. D-Ribose 1,5-bisphosphate + ATP <=> 5-Phospho-alpha-D-ribose 1-diphosphate + ADP (R06836, EC 2.7.4.23). Catalysed by ribose 1,5-bisphosphokinase: phnN (OEG81_10210).

The pathway described above: Pentose phosphate pathway - Pollutimonas sp. M17
KEGG pathway poll00030
Class: Metabolism > Carbohydrate metabolism

Modules complete in this genome:
- Pentose phosphate pathway (Pentose phosphate cycle) (M00004)
- PRPP biosynthesis, ribose-5P => PRPP (M00005)
- Pentose phosphate pathway, oxidative phase, glucose-6P => ribulose-5P (M00006)
- Pentose phosphate pathway, non-oxidative phase, fructose-6P => ribose-5P (M00007)
- Entner-Doudoroff pathway, glucose-6P => glyceraldehyde-3P + pyruvate (M00008)
